Organism: Lactiplantibacillus plantarum subsp. plantarum. Proteins placed by automatic annotation (unreviewed entries).

Member: D-ribitol-5-phosphate cytidylyltransferase (EC 2.7.7.40). Genes: tarI (D2KWU7)
  D-ribitol 5-phosphate + CTP + H(+) = CDP-L-ribitol + diphosphate [RHEA:12456]
Member: ribitol-5-phosphate 2-dehydrogenase (NADP(+)) (EC 1.1.1.405). Genes: tarJ (D2KWU8)
  D-ribitol 5-phosphate + NADP(+) = D-ribulose 5-phosphate + NADPH + H(+) [RHEA:19921]

Pathway: poly(ribitol phosphate) teichoic acid biosynthesis (cell wall biogenesis) in Lactiplantibacillus plantarum subsp. plantarum.
